2-deoxy-D-ribose 1-phosphate degradation in Loigolactobacillus bifermentans DSM 20003

Class: Carbohydrate degradation. Proteins placed by automatic annotation (unreviewed entries).

Sub-pathway: D-glyceraldehyde 3-phosphate and acetaldehyde from 2-deoxy-alpha-D-ribose 1-phosphate
Step 2 of 2: deoxyribose-phosphate aldolase (EC 4.1.2.4). Genes: deoC (FC07_GL002399, A0A0R1GZK9), deoC (FC07_GL000293, A0A0R1HA83)
  2-deoxy-D-ribose 5-phosphate = D-glyceraldehyde 3-phosphate + acetaldehyde [RHEA:12821]
